L-arginine degradation via ADI pathway in Spongiactinospora gelatinilytica

Class: Amino-acid degradation. Proteins placed by automatic annotation (unreviewed entries).

Sub-pathway: carbamoyl phosphate from L-arginine
Step 1 of 2: arginine deiminase (EC 3.5.3.6). Genes: arcA (C1I98_02405, A0A2W2HL66)
  L-arginine + H2O = L-citrulline + NH4(+) [RHEA:19597]
